Organism: Colletotrichum sidae. Proteins placed by automatic annotation (unreviewed entries).

Sub-pathway: L-histidine from 5-phospho-alpha-D-ribose 1-diphosphate
Step 1 of 9: ATP phosphoribosyltransferase (EC 2.4.2.17). Genes: HIS1 (C8034_v002357, A0A4R8TBR9)
  1-(5-phospho-beta-D-ribosyl)-ATP + diphosphate = 5-phospho-alpha-D-ribose 1-diphosphate + ATP [RHEA:18473]
Step 3 of 9: phosphoribosyl-AMP cyclohydrolase (EC 3.5.4.19); phosphoribosyl-ATP diphosphatase (EC 3.6.1.31); histidinol dehydrogenase (EC 1.1.1.23). Genes: his-3 (C8034_v010827, A0A4R8TKS0)
  1-(5-phospho-beta-D-ribosyl)-5'-AMP + H2O = 1-(5-phospho-beta-D-ribosyl)-5-[(5-phospho-beta-D-ribosylamino)methylideneamino]imidazole-4-carboxamide [RHEA:20049]
  1-(5-phospho-beta-D-ribosyl)-ATP + H2O = 1-(5-phospho-beta-D-ribosyl)-5'-AMP + diphosphate + H(+) [RHEA:22828]
  L-histidinol + 2 NAD(+) + H2O = L-histidine + 2 NADH + 3 H(+) [RHEA:20641]
Step 4 of 9: 1-(5-phosphoribosyl)-5-[(5-phosphoribosylamino)methylideneamino]imidazole-4-carboxamide isomerase (EC 5.3.1.16). Genes: his-7 (C8034_v011299, A0A4R8TCB0)
  1-(5-phospho-beta-D-ribosyl)-5-[(5-phospho-beta-D-ribosylamino)methylideneamino]imidazole-4-carboxamide = 5-[(5-phospho-1-deoxy-D-ribulos-1-ylimino)methylamino]-1-(5-phospho-beta-D-ribosyl)imidazole-4-carboxamide [RHEA:15469]
Step 5 of 9: imidazole glycerol-phosphate synthase (EC 4.3.2.10); glutaminase (EC 3.5.1.2). Genes: hisHF (C8034_v010739, A0A4R8TLU2)
  5-[(5-phospho-1-deoxy-D-ribulos-1-ylimino)methylamino]-1-(5-phospho-beta-D-ribosyl)imidazole-4-carboxamide + L-glutamine = D-erythro-1-(imidazol-4-yl)glycerol 3-phosphate + 5-amino-1-(5-phospho-beta-D-ribosyl)imidazole-4-carboxamide + L-glutamate + H(+) [RHEA:24793]
  L-glutamine + H2O = L-glutamate + NH4(+) [RHEA:15889]
Step 6 of 9: imidazoleglycerol-phosphate dehydratase (EC 4.2.1.19). Genes: C8034_v011620 (A0A4R8THT5)
  D-erythro-1-(imidazol-4-yl)glycerol 3-phosphate = 3-(imidazol-4-yl)-2-oxopropyl phosphate + H2O [RHEA:11040]
Step 8 of 9: histidinol-phosphatase (EC 3.1.3.15). Genes: C8034_v010885 (A0A4R8T1H5)
  L-histidinol phosphate + H2O = L-histidinol + phosphate [RHEA:14465]
Step 9 of 9: histidinol dehydrogenase (EC 1.1.1.23). Genes: hisD1 (C8034_v000502, A0A4R8TFL0)
  L-histidinol + 2 NAD(+) + H2O = L-histidine + 2 NADH + 3 H(+) [RHEA:20641]

Pathway: L-histidine biosynthesis (amino-acid biosynthesis) in Colletotrichum sidae.
